A KEGG organism pathway
Organism: Shewanella aegiceratis (Prokaryotes > Bacteria > other Gammaproteobacteria > Shewanella)
Genes are placed on KEGG's reference pathway by orthology. The organism may not use every step.

Genes:
* K0H80_15750: 5-formyltetrahydrofolate cyclo-ligase [K01934; EC 6.3.3.2]
* folA (K0H80_04425): type 3 dihydrofolate reductase [K00287; EC 1.5.1.3]
* K0H80_05915: serine hydroxymethyltransferase [K00600; EC 2.1.2.1]
* K0H80_05180: thymidylate synthase [K00560; EC 2.1.1.45]
* metH (K0H80_03605): methionine synthase [K00548; EC 2.1.1.13]

This pathway is Folate transport and metabolism - Shewanella aegiceratis.
KEGG pathway saeg04981
Class: Organismal Systems > Digestive system
